Organism: Lotus japonicus
Source: MapMan bin assignment (MapMan store resource 543)

Enzyme (2):
lotjagi3g1v0070200, lotjagi1g1v0303600

Hydration enzyme (2):
lotjagi1g1v0683800, lotjagi5g1v0086800

2-oxidase (7):
lotjagi3g1v0038300, lotjagi3g1v0146700, lotjagi4g1v0022600, lotjagi4g1v0334300, lotjagi5g1v0242200, lotjagi6g1v0262100, lotjagi6g1v0309500

MapMan bin: Phytohormone action > gibberellin > modification and degradation
Identifier: 11.6.3
Parent bin: Phytohormone action > gibberellin
Child terms with annotated genes: Phytohormone action > gibberellin > modification and degradation > gibberellin modification enzyme (ELA) (2); Phytohormone action > gibberellin > modification and degradation > gibberellin-A12 hydration enzyme (GAS2) (2); Phytohormone action > gibberellin > modification and degradation > gibberellin 2-oxidase (Ga2-Ox) (7)
